# Protein biosynthesis > cytosolic ribosome > large subunit (LSU) > LSU processome component

Organism: Ostreococcus lucimarinus
Source: MapMan bin assignment (Mercator4 X4, Ensembl Plants 39)

Protein biosynthesis > cytosolic ribosome > large subunit (LSU) > LSU processome component > PES-BOP1-WDR12 (PeBoW) complex (3):
- OSTLU_1868 (predicted protein)
- OSTLU_29147 (predicted protein)
- Bop1 (Ribosome biogenesis protein BOP1 (Block of proliferation 1 protein), probable)

Protein biosynthesis > cytosolic ribosome > large subunit (LSU) > LSU processome component > NOG1 regulatory GTPase (1):
- OSTLU_35887 (predicted protein)

Protein biosynthesis > cytosolic ribosome > large subunit (LSU) > LSU processome component > NUG1/NSN1 regulatory GTPase (1):
- OSTLU_34264 (predicted protein)

Protein biosynthesis > cytosolic ribosome > large subunit (LSU) > LSU processome component > NUG2 regulatory GTPase (1):
OSTLU_42327

Protein biosynthesis > cytosolic ribosome > large subunit (LSU) > LSU processome component > LSG1 GTPase assembly factor (1):
- OSTLU_2179 (hypothetical protein)

Protein biosynthesis > cytosolic ribosome > large subunit (LSU) > LSU processome component > REIL maturation factor (1):
OSTLU_33079

Protein biosynthesis > cytosolic ribosome > large subunit (LSU) > LSU processome component > NSA2 maturation factor (1):
OSTLU_47791

Protein biosynthesis > cytosolic ribosome > large subunit (LSU) > LSU processome component > SWA2/NOC1 assembly factor (1):
- OSTLU_25819 (hypothetical protein)

Protein biosynthesis > cytosolic ribosome > large subunit (LSU) > LSU processome component > Efl1 elongation-factor-like regulatory GTPase (1):
OSTLU_438

Protein biosynthesis > cytosolic ribosome > large subunit (LSU) > LSU processome component > Sdo1 maturation factor (1):
- OSTLU_5118 (hypothetical protein)

Protein biosynthesis > cytosolic ribosome > large subunit (LSU) > LSU processome component > RSA4 assembly factor (NLE) (1):
- OSTLU_41794 (predicted protein)

Protein biosynthesis > cytosolic ribosome > large subunit (LSU) > LSU processome component > OLI2 maturation factor (1):
- OSTLU_2054 (predicted protein)

Protein biosynthesis > cytosolic ribosome > large subunit (LSU) > LSU processome component > GDP1 maturation factor (1):
OSTLU_28984

Protein biosynthesis > cytosolic ribosome > large subunit (LSU) > LSU processome component > ITS1 rRNA removal (2):
OSTLU_34162, OSTLU_41444

Protein biosynthesis > cytosolic ribosome > large subunit (LSU) > LSU processome component > ITS2 rRNA removal (3):
OSTLU_18554, OSTLU_29087, OSTLU_44147

Protein biosynthesis > cytosolic ribosome > large subunit (LSU) > LSU processome component > pre-60S subunit nuclear export (1):
OSTLU_3943

Identifier: 17.1.1.2
Parent bin: Protein biosynthesis > cytosolic ribosome > large subunit (LSU)
Child terms with annotated genes: Protein biosynthesis > cytosolic ribosome > large subunit (LSU) > LSU processome component > PES-BOP1-WDR12 (PeBoW) complex (3); Protein biosynthesis > cytosolic ribosome > large subunit (LSU) > LSU processome component > NOG1 regulatory GTPase (1); Protein biosynthesis > cytosolic ribosome > large subunit (LSU) > LSU processome component > NUG1/NSN1 regulatory GTPase (1); Protein biosynthesis > cytosolic ribosome > large subunit (LSU) > LSU processome component > NUG2 regulatory GTPase (1); Protein biosynthesis > cytosolic ribosome > large subunit (LSU) > LSU processome component > LSG1 GTPase assembly factor (1); Protein biosynthesis > cytosolic ribosome > large subunit (LSU) > LSU processome component > REIL maturation factor (1); Protein biosynthesis > cytosolic ribosome > large subunit (LSU) > LSU processome component > NSA2 maturation factor (1); Protein biosynthesis > cytosolic ribosome > large subunit (LSU) > LSU processome component > SWA2/NOC1 assembly factor (1); Protein biosynthesis > cytosolic ribosome > large subunit (LSU) > LSU processome component > Efl1 elongation-factor-like regulatory GTPase (1); Protein biosynthesis > cytosolic ribosome > large subunit (LSU) > LSU processome component > Sdo1 maturation factor (1); Protein biosynthesis > cytosolic ribosome > large subunit (LSU) > LSU processome component > RSA4 assembly factor (NLE) (1); Protein biosynthesis > cytosolic ribosome > large subunit (LSU) > LSU processome component > OLI2 maturation factor (1); Protein biosynthesis > cytosolic ribosome > large subunit (LSU) > LSU processome component > GDP1 maturation factor (1); Protein biosynthesis > cytosolic ribosome > large subunit (LSU) > LSU processome component > ITS1 rRNA removal (2); Protein biosynthesis > cytosolic ribosome > large subunit (LSU) > LSU processome component > ITS2 rRNA removal (3); Protein biosynthesis > cytosolic ribosome > large subunit (LSU) > LSU processome component > pre-60S subunit nuclear export (1)
